One subsystem of AGORA2 Fenollaria timonensis GD5, a genome-scale metabolic model of Fenollaria timonensis GD5, version 2.01: 11 reactions and 10 genes.

1. adenylsuccinate lyase, EC 4.3.2.2
   N6-(1,2-Dicarboxyethyl)-AMP <-> AMP + Fumarate  (cytosol)
   Genes: BN3004_RS00665 or BN3004_RS00665

2. adenylosuccinate lyase, EC 4.3.2.2
   (S)-2-[5-Amino-1-(5-phospho-D-ribosyl)imidazole-4-carboxamido]succinate <-> 5-Amino-1-(5-Phospho-D-ribosyl)imidazole-4-carboxamide + Fumarate  (cytosol)
   Genes: BN3004_RS00665

3. Phosphoribosylaminoimidazolecarboxamide Formyltransferase, EC 2.1.2.3
   10-Formyltetrahydrofolate + 5-Amino-1-(5-Phospho-D-ribosyl)imidazole-4-carboxamide <-> 5-Formamido-1-(5-phospho-D-ribosyl)imidazole-4-carboxamide + 5,6,7,8-Tetrahydrofolate  (cytosol)
   Genes: BN3004_RS07125

4. IMP Cyclohydrolase, EC 2.1.2.3, 3.5.4.10
   H2O + IMP <-> 5-Formamido-1-(5-phospho-D-ribosyl)imidazole-4-carboxamide  (cytosol)
   Genes: BN3004_RS07125

5. 1-(5-Phosphoribosyl)-5-amino-4-imidazolecarboxamide:pyrophosphate phosphoribosyltransferase
   5-Amino-4-imidazolecarboxyamide + 5-Phospho-alpha-D-ribose 1-diphosphate -> 5-Amino-1-(5-Phospho-D-ribosyl)imidazole-4-carboxamide + H+ + Diphosphate  (cytosol)
   Genes: BN3004_RS01975

6. phosphoribosylaminoimidazole carboxylase (mutase rxn), EC 5.4.99.18
   5-amino-1-(5-phospho-D-ribosyl)imidazole-4-carboxylate <-> 5-phosphoribosyl-5-carboxyaminoimidazole  (cytosol)
   Genes: BN3004_RS07140

7. phosphoribosylglycinamide formyltransferase, irreversible, EC 2.1.2.2
   10-Formyltetrahydrofolate + N1-(5-Phospho-D-ribosyl)glycinamide -> N2-Formyl-N1-(5-phospho-D-ribosyl)glycinamide + H+ + 5,6,7,8-Tetrahydrofolate  (cytosol)
   Genes: BN3004_RS07130

8. Phosphoribosylformylglycinamidine Synthase, EC 6.3.5.3
   ATP + N2-Formyl-N1-(5-phospho-D-ribosyl)glycinamide + L-glutamine + H2O -> ADP + 2-(Formamido)-N1-(5-phospho-D-ribosyl)acetamidine + L-glutamate + H+ + phosphate  (cytosol)
   Genes: BN3004_RS07035 and BN3004_RS07035

9. phosphoribosylaminoimidazole synthase, EC 6.3.3.1
   ATP + 2-(Formamido)-N1-(5-phospho-D-ribosyl)acetamidine -> ADP + 5-amino-1-(5-phospho-D-ribosyl)imidazole + 2 H+ + phosphate  (cytosol)
   Genes: BN3004_RS07135

10. Glutamine Phosphoribosyldiphosphate Amidotransferase, EC 2.4.2.14
   L-glutamine + H2O + 5-Phospho-alpha-D-ribose 1-diphosphate -> L-glutamate + Diphosphate + 5-Phospho-beta-D-ribosylamine  (cytosol)
   Genes: BN3004_RS00670

11. phosphoribosylaminoimidazolesuccinocarboxamide synthase, EC 6.3.2.6
   5-amino-1-(5-phospho-D-ribosyl)imidazole-4-carboxylate + L-aspartate + ATP -> (S)-2-[5-Amino-1-(5-phospho-D-ribosyl)imidazole-4-carboxamido]succinate + ADP + H+ + phosphate  (cytosol)
   Genes: BN3004_RS01570 or BN3004_RS00675

Genes: BN3004_RS00665, BN3004_RS01975, BN3004_RS07125, BN3004_RS07140, BN3004_RS07130, BN3004_RS00670, BN3004_RS07135, BN3004_RS01570, BN3004_RS00675, BN3004_RS07035

Subsystem: Purine synthesis